Organism: Helianthus annuus

Inferred computationally, by protein orthology, from the curated rice pathway; names of forms and residue numbers follow that pathway's proteins.

Steps (the source gives no order):

(1) dihydrokaempferol + NADPH + H+ + O2 -> dihydroquercetin + NADP+ + H2O
dihydrokaempferol + NADPH + H+ + O2 -> dihydroquercetin + NADP+ + H2O
Takes place in: cytosol
Catalyst: Homologues of flavonoid-3-hydroxylase (LOC_OS10G16974.1), flavonoid 3'-monooxygenase activity (EC 1.14.14.82)
Where:
  dihydroquercetin = (+)-taxifolin
  Homologues of flavonoid-3-hydroxylase (LOC_OS10G16974.1) = any of LOC110908215, LOC110873618, LOC110908322

(2) eriodictyol+O2+alpha-ketoglutarate->dihydroquercetin+CO2+succinate
eriodictyol + O2 + 2OG -> dihydroquercetin + CO2 + SUCCA
Takes place in: cytosol
Catalyst: LOC110915473, flavanone 3-dioxygenase activity (EC 1.14.11.9)
Where:
  2OG = 2-oxoglutarate(2-)
  SUCCA = succinate(2-)

Members (4): LOC110873618, LOC110908215, LOC110908322, LOC110915473

These steps make up the pathway: Leucopelargonidin and leucocyanidin biosynthesis
Plant Reactome R-HAN-1119415

Part of: Secondary metabolism